Integrated stress response (ISR) signaling pathway - Micromonospora profundi
KEGG pathway mprn04156
Organism: Micromonospora profundi (Prokaryotes > Bacteria > Actinomycetota > Micromonospora)
Genes are placed on KEGG's reference pathway by orthology. The organism may not use every step.
Only part of this genome's gene assignments is listed here.
Class: Cellular Processes > Cell growth and death

Genes:
- dnaK (Q3V37_06355): molecular chaperone DnaK [K04043]
- groL (Q3V37_09225): chaperonin GroEL [K04077; EC 5.6.1.7]
- groL (Q3V37_10820): chaperonin GroEL [K04077; EC 5.6.1.7]
- Q3V37_06775: HSP90 family protein [K04079]
- htpG (Q3V37_20130): molecular chaperone HtpG [K04079]
